Chorismate biosynthesis in Aquitalea aquatica

Class: Metabolic intermediate biosynthesis. Proteins placed by automatic annotation (unreviewed entries).

Sub-pathway: chorismate from D-erythrose 4-phosphate and phosphoenolpyruvate
Step 1 of 7: 3-deoxy-7-phosphoheptulonate synthase (EC 2.5.1.54). Genes: aroG (H2Z84_07620, A0A838Y6P5)
  D-erythrose 4-phosphate + phosphoenolpyruvate + H2O = 7-phospho-2-dehydro-3-deoxy-D-arabino-heptonate + phosphate [RHEA:14717]
Step 3 of 7: 3-dehydroquinate dehydratase (EC 4.2.1.10). Genes: aroQ (H2Z84_11615, A0A838Y1G2)
  3-dehydroquinate = 3-dehydroshikimate + H2O [RHEA:21096]
Step 4 of 7: shikimate dehydrogenase (NADP(+)) (EC 1.1.1.25). Genes: aroE (H2Z84_01860, A0A838XX26)
  shikimate + NADP(+) = 3-dehydroshikimate + NADPH + H(+) [RHEA:17737]
Step 6 of 7: 3-phosphoshikimate 1-carboxyvinyltransferase (EC 2.5.1.19). Genes: aroA (H2Z84_17400, A0A838Y8G7)
  3-phosphoshikimate + phosphoenolpyruvate = 5-O-(1-carboxyvinyl)-3-phosphoshikimate + phosphate [RHEA:21256]
Step 7 of 7: chorismate synthase (EC 4.2.3.5). Genes: aroC (H2Z84_10535, A0A838Y2C1)
  5-O-(1-carboxyvinyl)-3-phosphoshikimate = chorismate + phosphate [RHEA:21020]
